# Streptomycin biosynthesis - Microbacterium galbinum
KEGG pathway mgab00521
Organism: Microbacterium galbinum (Prokaryotes > Bacteria > Actinomycetota > Microbacterium)
Projected from a reference pathway through KEGG orthologs, so not all of it need apply to this organism.
Only part of this genome's gene assignments is listed here.
Class: Metabolism > Biosynthesis of other secondary metabolites

dTDP-L-Rha biosynthesis, Glc-1P => dTDP-L-Rha (module M00793, complete in this genome):
1) D-Glucose 1-phosphate => dTDP-glucose. dTTP + D-Glucose 1-phosphate <=> Diphosphate + dTDP-glucose (R02328, EC 2.7.7.24). Catalysed by glucose-1-phosphate thymidylyltransferase: rfbA (KV396_12315).
2) dTDP-glucose => dTDP-4-oxo-6-deoxy-D-glucose. dTDP-glucose <=> dTDP-4-oxo-6-deoxy-D-glucose + H2O (R06513, EC 4.2.1.46). Catalysed by dTDP-glucose 4,6-dehydratase: rfbB (KV396_12310).
3) dTDP-4-oxo-6-deoxy-D-glucose <=> dTDP-4-dehydro-beta-L-rhamnose (R06514, EC 5.1.3.13). Catalysed by dTDP-4-dehydrorhamnose 3,5-epimerase/reductase: KV396_12305.
4) dTDP-4-dehydro-beta-L-rhamnose => dTDP-L-rhamnose. dTDP-L-rhamnose + NADP+ <=> dTDP-4-dehydro-beta-L-rhamnose + NADPH + H+ (R02777, EC 1.1.1.133). Catalysed by dTDP-4-dehydrorhamnose 3,5-epimerase/reductase: KV396_12305.

Further reactions:
  D-Glucose 1-phosphate <=> D-Glucose 6-phosphate (R08639, EC 5.4.2.2). Catalysed by phosphoglucomutase: pgm (KV396_03995).

Modules complete in this genome:
  dTDP-L-Rha biosynthesis, Glc-1P => dTDP-L-Rha (M00793)
